Pathway: Glycerolipid metabolism - Streptomyces mirabilis
KEGG pathway smib00561
Organism: Streptomyces mirabilis (Prokaryotes > Bacteria > Actinomycetota > Streptomyces)
Projected from a reference pathway through KEGG orthologs, so not all of it need apply to this organism.
Only part of this genome's gene assignments is listed here.
Class: Metabolism > Lipid metabolism

Reactions:
  Glycerol => sn-Glycerol 3-phosphate. ATP + Glycerol <=> ADP + sn-Glycerol 3-phosphate (R00847, EC 2.7.1.30). Catalysed by glycerol kinase: glpK (SMIR_31345), glpK (SMIR_33020).
  1,2-Diacyl-sn-glycerol => Phosphatidate. ATP + 1,2-Diacyl-sn-glycerol <=> ADP + Phosphatidate (R02240, EC 2.7.1.107). Catalysed by diacylglycerol kinase (ATP): SMIR_31495.
  Digalactosyl-diacylglycerol => 1,2-Diacyl-3-beta-D-galactosyl-sn-glycerol. Digalactosyl-diacylglycerol + H2O <=> 1,2-Diacyl-3-beta-D-galactosyl-sn-glycerol + D-Galactose (R04470, EC 3.2.1.22). Catalysed by alpha-galactosidase: SMIR_26230.
  Glycerone => Glycerone phosphate. Phosphoenolpyruvate + Glycerone <=> Pyruvate + Glycerone phosphate (R01012, EC 2.7.1.121). Catalysed by phosphoenolpyruvate---glycerone phosphotransferase subunit DhaK: dhaK (SMIR_36180); phosphoenolpyruvate---glycerone phosphotransferase subunit DhaL: dhaL (SMIR_36175); phosphoenolpyruvate---glycerone phosphotransferase subunit DhaM: SMIR_36170.
  D-Glyceraldehyde <=> D-Glycerate. D-Glyceraldehyde + NAD+ + H2O <=> D-Glycerate + NADH + H+ (R01752, EC 1.2.1.3). Catalysed by aldehyde dehydrogenase (NAD+): SMIR_13280, SMIR_16250, SMIR_27205, SMIR_30980, SMIR_38120.
  D-Glycerate => 2-Phospho-D-glycerate. D-Glycerate + ATP <=> 2-Phospho-D-glycerate + ADP (R08572, EC 2.7.1.165). Catalysed by glycerate 2-kinase: SMIR_03650.
  Glycerol <=> D-Glyceraldehyde. Glycerol + NADP+ <=> D-Glyceraldehyde + NADPH + H+ (R01041, EC 1.1.1.2). Catalysed by alcohol dehydrogenase (NADP+): SMIR_13115.
